AMP biosynthesis via de novo pathway in Candidatus Nitrosopumilus salarius BD31

Class: Purine metabolism. Proteins placed by automatic annotation (unreviewed entries).

Sub-pathway: AMP from IMP
Step 1 of 2: adenylosuccinate synthase (EC 6.3.4.4). Genes: purA (BD31_I1524, I3D098)
  IMP + L-aspartate + GTP = N(6)-(1,2-dicarboxyethyl)-AMP + GDP + phosphate + 2 H(+) [RHEA:15753]
Step 2 of 2: adenylosuccinate lyase (EC 4.3.2.2). Genes: purB (BD31_I1248, I3D472)
  N(6)-(1,2-dicarboxyethyl)-AMP = fumarate + AMP [RHEA:16853]
  (2S)-2-[5-amino-1-(5-phospho-beta-D-ribosyl)imidazole-4-carboxamido]succinate = 5-amino-1-(5-phospho-beta-D-ribosyl)imidazole-4-carboxamide + fumarate [RHEA:23920]
